Organism: Eucalyptus grandis
Source: MapMan bin assignment (PLAZA 5.0)

Genes assigned to this bin (3):
- LOC104445102 (inosine-5'-monophosphate dehydrogenase)
- LOC104419467 (inosine-5'-monophosphate dehydrogenase)
- LOC104430759 (inosine-5'-monophosphate dehydrogenase)

MapMan bin: Nucleotide metabolism > purines > GMP biosynthesis > IMP dehydrogenase (IMPDH)
Identifier: 6.1.2.2
Parent bin: Nucleotide metabolism > purines > GMP biosynthesis
